Organism: Sequoiadendron giganteum
Source: MapMan bin assignment (PLAZA 5.0)

Genes assigned to this bin (2):
- SEGI_10614
- SEGI_36147

MapMan bin: Carbohydrate metabolism > nucleotide sugar biosynthesis > nucleotide rhamnose biosynthesis > UDP-L-rhamnose synthase (RHM)
Identifier: 3.13.6.1
Parent bin: Carbohydrate metabolism > nucleotide sugar biosynthesis > nucleotide rhamnose biosynthesis
